Organism: Tarenaya hassleriana
Source: PlantRegMap
Method: promoter motif matches that lie in conserved elements or pass the FunTFBS conservation filter

Targets with a functional binding site (FunTFBS) (36):
LOC104798411, LOC104801002, LOC104801342, LOC104802150, LOC104803617, LOC104804140, LOC104804695, LOC104806191, LOC104806950, LOC104807434, LOC104809476, LOC104810793, LOC104811646, LOC104811887, LOC104813487, LOC104814801, LOC104814865, LOC104815073, LOC104815888, LOC104816046, LOC104817240, LOC104817782, LOC104817798, LOC104818300, LOC104818616,
LOC104818834, LOC104819103, LOC104819127, LOC104819650, LOC104819656, LOC104819724, LOC104820500, LOC104821339, LOC104821776, LOC104824041, LOC104827296

Targets with a motif in a conserved element (158):
LOC104812880, LOC104799393, LOC104803815, LOC104815126, LOC104800454, LOC104811003, LOC104819302, LOC104814236, LOC104809074, LOC104806599, LOC104811645, TRNAV-AAC, LOC104801300, LOC104813672, LOC104804279, LOC104802895, LOC104805991, LOC104813729, LOC104803946, LOC104824858, LOC104820969, LOC104798950, LOC104801920, LOC104826620, LOC104805216,
LOC104803933, LOC104824522, LOC104820110, LOC104813624, LOC104816855, LOC104816856, LOC104811089, LOC104822762, LOC104803227, LOC104804091, LOC104810596, LOC104812486, LOC104816341, LOC104818658, LOC104822549, LOC104822724, LOC104817831, LOC104804367, LOC104826264, LOC104808296, LOC104817929, LOC104800793, LOC104816880, LOC104826619, LOC104817856,
LOC104802365, LOC104827220, LOC104810819, LOC104808453, LOC104816850, LOC104803606, LOC104811445, LOC104803517, LOC104825230, LOC104807591, LOC104822083, LOC104820786, LOC104812566, LOC104824175, LOC104800496, LOC104824273, LOC104811090, LOC104817819, LOC104807216, LOC104804449, LOC104822677, LOC104824159, LOC104814088, LOC104821104, LOC104809583,
LOC104812737, LOC104805752, LOC104823227, LOC104810944, LOC104815164, TRNAE-UUC, LOC104816513, LOC104816203, LOC104826239, LOC104801269, LOC104817291, LOC104818193, LOC104819977, LOC104801415, LOC104811813, LOC104810738, LOC104807252, LOC104804442, LOC104824533, LOC104826164, LOC104824592, LOC104826838, LOC104816320, LOC104803211, TRNAL-AAG,
LOC104801087, LOC104804378, LOC104810554, LOC104824840, LOC104806008, LOC104805263, LOC104814581, LOC104811637, LOC104812454, LOC104800655, LOC104813517, LOC104798552, LOC104826866, LOC104809361, LOC104820739, LOC104824869, LOC104817203, LOC104823369, LOC104801061, LOC104823047, LOC104798381, LOC104810031, LOC104815827, LOC104821341, LOC104817143,
LOC104815732, LOC104805992, LOC104817520, LOC104820694, LOC104818197, LOC104817402, LOC104807686, LOC104807590, LOC104819558, LOC104826930, LOC104813730, LOC104809545, LOC104822952, LOC104818839, LOC104816321, LOC104815400, LOC104799612, LOC104813289, TRNAR-CCU, LOC104808662, LOC104798805, LOC104803448, LOC104810866, LOC104813410, LOC104799692,
LOC104801045, LOC104813615, LOC104809998, LOC104826078, LOC104826242, LOC104811597, LOC104799965, LOC104813245

Regulon: LOC104821404 targets
Product: protein ODORANT1
